Protoheme biosynthesis in Ammoniphilus oxalaticus

Class: Porphyrin-containing compound metabolism. Proteins placed by automatic annotation (unreviewed entries).

Member: coproporphyrinogen III oxidase (coproporphyrin-forming) (EC 1.3.3.15). Genes: BEP19_10345 (A0A419SFU5)
  coproporphyrinogen III + 3 O2 = coproporphyrin III + 3 H2O2 [RHEA:43436]
Member: coproporphyrin ferrochelatase (EC 4.99.1.9). Genes: cpfC (BEP19_04485, A0A419SLX1)
  Fe-coproporphyrin III + 2 H(+) = coproporphyrin III + Fe(2+) [RHEA:49572]
